gibberellin inactivation

Organism: Sorghum bicolor
Source: SorghumCyc 1.0.1 (computationally predicted pathway/genome database)

Reaction steps:
1. GA4 + α-ketoglutarate + O2 => GA34 + succinate + CO2 (EC 1.14.11.-; RXN-6550)
   no enzyme is linked to this step in the database
2. GA34 + α-ketoglutarate + O2 => GA34-catabolite + succinate + CO2 + H2O (EC 1.14.11.-; RXN-292)
   no enzyme is linked to this step in the database
3. GA9 + α-ketoglutarate + O2 => GA51 + succinate + CO2 (EC 1.14.11.-; RXN-171)
   no enzyme is linked to this step in the database
4. GA51 + α-ketoglutarate + O2 => GA51-catabolite + succinate + CO2 + H2O (EC 1.14.11.-; RXN-172)
   no enzyme is linked to this step in the database
5. GA20 + α-ketoglutarate + O2 => GA29 + succinate + CO2 (EC 1.14.11.-; RXN-113)
   no enzyme is linked to this step in the database
6. GA29 + α-ketoglutarate + O2 => GA29-catabolite + succinate + CO2 + H2O (EC 1.14.11.-; RXN-114)
   no enzyme is linked to this step in the database
7. GA1 + α-ketoglutarate + O2 => GA8 + succinate + CO2 (EC 1.14.11.13; RXN-115)
   enzyme: unnamed (annotated "antibiotic biosynthetic process"), encoded by Sb03g013450.1 (SB03G013450.1), Sb03g035000.1 (SB03G035000.1), Sb09g004520.1 (SB09G004520.1), Sb09g006490.1 (SB09G006490.1), Sb09g006490.2 (SB09G006490.2), Sb09g025470.1 (SB09G025470.1), Sb09g028360.1 (SB09G028360.1), Sb03g002150.1 (SB03G002150.1)
8. GA8 + α-ketoglutarate + O2 => GA8-catabolite + succinate + CO2 + H2O (EC 1.14.11.-; RXN-118)
   no enzyme is linked to this step in the database
9. GA44 + α-ketoglutarate + O2 => GA98 + succinate + CO2 (EC 1.14.11.-; RXN-886)
   no enzyme is linked to this step in the database
10. GA53 + α-ketoglutarate + O2 => GA97 + succinate + CO2 (EC 1.14.11.-; RXN-991)
   no enzyme is linked to this step in the database
11. GA12 + α-ketoglutarate + O2 => GA110 + succinate + CO2 (EC 1.14.11.-; RXN-947)
   no enzyme is linked to this step in the database

Genes (8): Sb03g013450.1, Sb03g035000.1, Sb09g004520.1, Sb09g006490.1, Sb09g006490.2, Sb09g025470.1, Sb09g028360.1, Sb03g002150.1

Identifier: PWY-102
Synonyms: gibberellin 2β-hydroxylation
Pathway class: Gibberellins
Expected taxonomic range: Viridiplantae; Bacteria; Fungi
Evidence: computational
